Pyridoxine 5'-phosphate biosynthesis in Nocardia gamkensis

Class: Cofactor biosynthesis. Proteins placed by automatic annotation (unreviewed entries).

Sub-pathway: pyridoxine 5'-phosphate from D-erythrose 4-phosphate
Step 3 of 5: phosphoserine transaminase (EC 2.6.1.52). Genes: serC (HGB38_05615, A0A7X6L137)
  O-phospho-L-serine + 2-oxoglutarate = 3-phosphooxypyruvate + L-glutamate [RHEA:14329]
  4-(phosphooxy)-L-threonine + 2-oxoglutarate = (R)-3-hydroxy-2-oxo-4-phosphooxybutanoate + L-glutamate [RHEA:16573]
